Pathway: Nucleotide excision repair - Bacteriovorax stolpii
KEGG pathway bsto03420
Organism: Bacteriovorax stolpii (Prokaryotes > Bacteria > Bdellovibrionota > Bacteriovorax)
Projected from a reference pathway through KEGG orthologs, so not all of it need apply to this organism.
Class: Genetic Information Processing > Replication and repair

[Genes]
  mfd (C0V70_00110): transcription-repair coupling factor [K03723; EC 5.6.2.4]
  C0V70_00090: excinuclease ABC subunit UvrA [K03701]
  C0V70_00745: hypothetical protein [K03701]
  C0V70_08005: excinuclease ABC subunit B [K03702]
  C0V70_15400: hypothetical protein [K03703]
  C0V70_01035: ATP-dependent DNA helicase PcrA [K03657; EC 5.6.2.4]
  C0V70_08295: ATP-dependent DNA helicase Rep [K03657; EC 5.6.2.4]
  C0V70_01400: DNA polymerase I [K02335; EC 2.7.7.7]
  C0V70_18815: hypothetical protein [K01972; EC 6.5.1.2]
